Recognition of fungal and bacterial pathogens and immunity response

Organism: Cannabis sativa
Source: Plant Reactome R-CSC-9611432; GO: response to stress (GO:0006950)

Inferred computationally, by protein orthology, from the curated rice pathway; names of forms and residue numbers follow that pathway's proteins.

Parent pathway: Responses to stimuli: biotic stimuli and stresses

Steps (the source gives no order; links and order are inferred where one step's product is used by another):

1. phosphorylation of SPL11
Inputs: SPL11 (LOC115718686)
Outputs: phospho-phosphorylated-SPL11 (LOC115718686)
Compartment: nucleoplasm
Catalyst: novel_gene_2681_5bd9a17a, protein kinase activity
Where:
  phospho-phosphorylated-SPL11 (LOC115718686): with phosphorylated residue
Followed by: step 2

2. ubiquitination of SPIN6
Inputs: novel_gene_2681_5bd9a17a
Outputs: novel_gene_2681_5bd9a17a {ubiquitinylated lysine}
Compartment: nucleoplasm
Catalyst: phospho-phosphorylated-SPL11 (LOC115718686), ubiquitin-ubiquitin ligase activity

3. phosphorylation of RBOHB by SDS2 complex
Inputs: Homologues of RBOHB
Outputs: Homologues of phosphorylated-RBOHB
Compartment: plasma membrane
Catalyst: phospho-phosphorylated-RLCK176 (evm.TU.06.1505) [cytosol], protein kinase activity
Where:
  Homologues of RBOHB = any of RBOHB (evm.TU.06.1360), RBOHB (LOC115719438)
  Homologues of phosphorylated-RBOHB = any of phospho-phosphorylated-RBOHB (evm.TU.06.1360), phospho-phosphorylated-RBOHB (LOC115719438)
  phospho-phosphorylated-RBOHB (evm.TU.06.1360): with phosphorylated residue
  phospho-phosphorylated-RBOHB (LOC115719438): with phosphorylated residue
  phospho-phosphorylated-RLCK176 (evm.TU.06.1505): with phosphorylated residue
Followed by: step 4

4. RBOHB generate superoxide in plasma membrane in response to biotic stress
Inputs: O2 + NADPH
Outputs: NADP+ + H+ + O2.-
Compartment: cytosol
Catalyst: Homologues of phosphorylated-RBOHB [plasma membrane], oxidoreductase activity, acting on NAD(P)H (EC 1.6)
Where:
  O2.- = superoxide

5. Superoxide dismutase cytosol
Inputs: H+ + O2.-
Outputs: O2 + H2O2
Compartment: cytosol
Catalyst: LOC115719200, superoxide dismutase copper chaperone activity
Follows, from another pathway: RBOHs generate superoxide from oxygen in plasma membrane (in Generation of superoxide radicals)
Leads on, in another pathway, to: Catalase cytosol (in Removal of superoxide radicals)

Members (6): LOC115718686, LOC115719200, LOC115719438, evm.TU.06.1360, evm.TU.06.1505, novel_gene_2681_5bd9a17a